O-Antigen repeat unit biosynthesis - Paenibacillus larvae
KEGG pathway plv00542
Organism: Paenibacillus larvae (Prokaryotes > Bacteria > Bacilli > Paenibacillus)
Projected from a reference pathway through KEGG orthologs, so not all of it need apply to this organism.
Class: Metabolism > Glycan biosynthesis and metabolism

O-antigen is a repetitive glycan polymer synthesized as the most variable part in the lipopolysaccharide (LPS) biosynthesis (map00541). Structural diversity of O-antigen repeat units results from genetic diversity as summarized here for completely sequenced Escherichia coli genomes, many of which are for pathogenic strains.

## Genes
* tagO1 (ERIC2_c00820): putative undecaprenyl-phosphate N-acetylglucosaminyl 1-phosphate transferase TagO [K02851; EC 2.7.8.33, 2.7.8.35]
